Organism: Luteitalea pratensis. Proteins placed by automatic annotation (unreviewed entries).

Other members. Genes: LuPra_03032 (A0A143PN00)

Pathway: glycosylphosphatidylinositol-anchor biosynthesis (glycolipid biosynthesis) in Luteitalea pratensis.
